Organism: Physcomitrium patens
Source: MapMan bin assignment (MapMan store resource 542)

Regulatory protein (4):
pp3c19_5840v3.1, pp3c21_1270v3.1, pp3c2_26590v3.1, pp3c7_23740v3.1

SRNA cargo-loading helicase (4):
pp3c14_17810v3.1, pp3c17_17420v3.1, pp3c1_40410v3.1, pp3c2_1920v3.1

MapMan bin: Vesicle trafficking > exocytic trafficking > cross-kingdom extracellular vesicle trafficking
Identifier: 22.4.4
Parent bin: Vesicle trafficking > exocytic trafficking
Child terms with annotated genes: Vesicle trafficking > exocytic trafficking > cross-kingdom extracellular vesicle trafficking > regulatory protein (TET8/9) (4); Vesicle trafficking > exocytic trafficking > cross-kingdom extracellular vesicle trafficking > sRNA cargo-loading helicase (RH11/37) (4)
